Organism: Nothoprocta ornata. Proteins placed by automatic annotation (unreviewed entries).

Sub-pathway: UDP-alpha-D-glucuronate from UDP-alpha-D-glucose
Step 1 of 1: UDP-glucose 6-dehydrogenase (EC 1.1.1.22). Genes: Ugdh_0 (NOTORN_R05013, A0A7K7AU70), Ugdh_1 (NOTORN_R00925, A0A7K7B5A7)
  UDP-alpha-D-glucose + 2 NAD(+) + H2O = UDP-alpha-D-glucuronate + 2 NADH + 3 H(+) [RHEA:23596]

Pathway: UDP-alpha-D-glucuronate biosynthesis (nucleotide-sugar biosynthesis) in Nothoprocta ornata.
